Organism: Molossus molossus. Proteins placed by automatic annotation (unreviewed entries).

Sub-pathway: nicotinamide D-ribonucleotide from 5-phospho-alpha-D-ribose 1-diphosphate and nicotinamide
Step 1 of 1: nicotinamide phosphoribosyltransferase (EC 2.4.2.12). Genes: HJG59_012802 (A0A7J8HC78)
  beta-nicotinamide D-ribonucleotide + diphosphate = 5-phospho-alpha-D-ribose 1-diphosphate + nicotinamide + H(+) [RHEA:16149]

Sub-pathway: nicotinate D-ribonucleotide from nicotinate
Step 1 of 1: nicotinate phosphoribosyltransferase (EC 6.3.4.21). Genes: HJG59_012820 (A0A7J8BAL9)
  5-phospho-alpha-D-ribose 1-diphosphate + nicotinate + ATP + H2O = nicotinate beta-D-ribonucleotide + ADP + phosphate + diphosphate [RHEA:36163]

Sub-pathway: quinolinate from L-kynurenine
Step 1 of 3: kynurenine 3-monooxygenase (EC 1.14.13.9). Genes: KMO (HJG59_007417, A0A7J8BN05)
  L-kynurenine + NADPH + O2 + H(+) = 3-hydroxy-L-kynurenine + NADP(+) + H2O [RHEA:20545]
Step 2 of 3: kynureninase (EC 3.7.1.3). Genes: KYNU (HJG59_007513, A0A7J8FRX1)
  L-kynurenine + H2O = anthranilate + L-alanine + H(+) [RHEA:16813]
  3-hydroxy-L-kynurenine + H2O = 3-hydroxyanthranilate + L-alanine + H(+) [RHEA:25143]
Step 3 of 3: 3-hydroxyanthranilate 3,4-dioxygenase (EC 1.13.11.6). Genes: HAAO (HJG59_006122, A0A7J8E1P6)
  3-hydroxyanthranilate + O2 = (2Z,4Z)-2-amino-3-carboxymuconate 6-semialdehyde [RHEA:17953]

Sub-pathway: nicotinate D-ribonucleotide from quinolinate
Step 1 of 1: nicotinate-nucleotide diphosphorylase (carboxylating) (EC 2.4.2.19). Genes: HJG59_015147 (A0A7J8J262)
  nicotinate beta-D-ribonucleotide + CO2 + diphosphate = quinolinate + 5-phospho-alpha-D-ribose 1-diphosphate + 2 H(+) [RHEA:12733]

Sub-pathway: deamido-NAD(+) from nicotinate D-ribonucleotide
Step 1 of 1: nicotinate-nucleotide adenylyltransferase (EC 2.7.7.18); nicotinamide-nucleotide adenylyltransferase (EC 2.7.7.1). Genes: HJG59_013140 (A0A7J8CSH2), HJG59_013141 (A0A7J8DCJ5), HJG59_013139 (A0A7J8FA44)
  nicotinate beta-D-ribonucleotide + ATP + H(+) = deamido-NAD(+) + diphosphate [RHEA:22860]
  beta-nicotinamide D-ribonucleotide + ATP + H(+) = diphosphate + NAD(+) [RHEA:21360]

Sub-pathway: NAD(+) from deamido-NAD(+) (L-Gln route)
Step 1 of 1: NAD(+) synthase (glutamine-hydrolyzing) (EC 6.3.5.1). Genes: HJG59_012791 (A0A7J8BIJ2)
  deamido-NAD(+) + L-glutamine + ATP + H2O = L-glutamate + AMP + diphosphate + NAD(+) + H(+) [RHEA:24384]

Not placed at a step:
Other members. Genes: HJG59_012791 (A0A7J8BI36), HJG59_012802 (A0A7J8HCF9), HJG59_015147 (A0A7J8J2V2)

Pathway: NAD(+) biosynthesis (cofactor biosynthesis) in Molossus molossus.
